# Homologous recombination - Francisella uliginis
KEGG pathway frx03440
Organism: Francisella uliginis (Prokaryotes > Bacteria > other Gammaproteobacteria > Francisella)
Derived from the reference map by orthology, which does not show that the pathway is active here.
Class: Genetic Information Processing > Replication and repair

[Genes]
F7310_02945: single-stranded-DNA-specific exonuclease RecJ [K07462; EC 3.1.-.-]
F7310_00610: single-stranded DNA-binding protein [K03111]
F7310_06215: DNA recombination protein RecF [K03629]
F7310_03645: DNA repair protein RecO [K03584]
F7310_06680: recombination protein RecR [K06187]
F7310_00600: recombinase RecA [K03553]
F7310_09150: DNA polymerase I [K02335; EC 2.7.7.7]
F7310_04205: Holliday junction DNA helicase RuvA [K03550]
F7310_04740: Holliday junction DNA helicase RuvB [K03551; EC 5.6.2.4]
F7310_04195: crossover junction endodeoxyribonuclease RuvC [K01159; EC 3.1.21.10]
F7310_01880: ATP-dependent DNA helicase RecG [K03655; EC 5.6.2.4]
F7310_07435: exodeoxyribonuclease V subunit beta [K03582; EC 3.1.11.5]
F7310_07445: exodeoxyribonuclease V subunit gamma [K03583; EC 3.1.11.5]
F7310_07430: exodeoxyribonuclease V subunit alpha [K03581; EC 3.1.11.5]
F7310_08125: DNA polymerase III subunit alpha [K02337; EC 2.7.7.7]
F7310_00010: DNA polymerase III subunit beta [K02338; EC 2.7.7.7]
F7310_00835: DNA polymerase III, subunit gamma and tau [K02343; EC 2.7.7.7]
F7310_00880: DNA polymerase III subunit delta [K02340; EC 2.7.7.7]
F7310_07790: DNA polymerase III subunit delta' [K02341; EC 2.7.7.7]
F7310_05345: DNA polymerase III subunit epsilon [K02342; EC 2.7.7.7]
F7310_01105: DNA polymerase III subunit chi [K02339; EC 2.7.7.7]
F7310_00975: primosomal protein N' [K04066; EC 5.6.2.4]
